Protoheme biosynthesis in Paenarthrobacter nitroguajacolicus

Class: Porphyrin-containing compound metabolism. Proteins placed by automatic annotation (unreviewed entries).

Member: coproporphyrinogen III oxidase (coproporphyrin-forming) (EC 1.3.3.15). Genes: hemG (FQP90_03985, A0A558H8C6)
  coproporphyrinogen III + 3 O2 = coproporphyrin III + 3 H2O2 [RHEA:43436]
Member: coproporphyrin ferrochelatase (EC 4.99.1.9). Genes: cpfC (FQP90_03975, A0A558H8C2)
  Fe-coproporphyrin III + 2 H(+) = coproporphyrin III + Fe(2+) [RHEA:49572]
